L-isoleucine biosynthesis in Paraburkholderia ginsengisoli

Class: Amino-acid biosynthesis. Proteins placed by automatic annotation (unreviewed entries).

Sub-pathway: 2-oxobutanoate from L-threonine
Step 1 of 1: threonine ammonia-lyase (EC 4.3.1.19). Genes: ilvA (I6I06_09530, A0A7T4N5E1), ilvA (I6I06_03590, A0A7T4T937)
  L-threonine = 2-oxobutanoate + NH4(+) [RHEA:22108]

Sub-pathway: L-isoleucine from 2-oxobutanoate
Step 1 of 4: acetolactate synthase (EC 2.2.1.6). Genes: I6I06_06855 (A0A7T4N4L0), ilvN (I6I06_06850, A0A7T4N4R2)
  2 pyruvate + H(+) = (2S)-2-acetolactate + CO2 [RHEA:25249]
Step 2 of 4: ketol-acid reductoisomerase (NADP(+)) (EC 1.1.1.86); ketol-acid reductoisomerase [NAD(P)(+)] (EC 1.1.1.383). Genes: ilvC (I6I06_06845, A0A7T4N4N8)
  (2R)-2,3-dihydroxy-3-methylbutanoate + NADP(+) = (2S)-2-acetolactate + NADPH + H(+) [RHEA:22068]
  (2R,3R)-2,3-dihydroxy-3-methylpentanoate + NADP(+) = (S)-2-ethyl-2-hydroxy-3-oxobutanoate + NADPH + H(+) [RHEA:13493]
Step 3 of 4: dihydroxy-acid dehydratase (EC 4.2.1.9). Genes: ilvD (I6I06_08090, A0A7T4N536), ilvD (I6I06_21070, A0A7T4N8Y3)
  (2R)-2,3-dihydroxy-3-methylbutanoate = 3-methyl-2-oxobutanoate + H2O [RHEA:24809]
  (2R,3R)-2,3-dihydroxy-3-methylpentanoate = (S)-3-methyl-2-oxopentanoate + H2O [RHEA:27694]
Step 4 of 4: branched-chain-amino-acid transaminase (EC 2.6.1.42). Genes: ilvE (I6I06_15010, A0A7T4T8N6)
  L-isoleucine + 2-oxoglutarate = (S)-3-methyl-2-oxopentanoate + L-glutamate [RHEA:24801]
  L-valine + 2-oxoglutarate = 3-methyl-2-oxobutanoate + L-glutamate [RHEA:24813]
  L-leucine + 2-oxoglutarate = 4-methyl-2-oxopentanoate + L-glutamate [RHEA:18321]
